Isopentenyl diphosphate biosynthesis via DXP pathway in Burkholderia cenocepacia J2315

Class: Isoprenoid biosynthesis. Proteins placed by automatic annotation (unreviewed entries).

Sub-pathway: isopentenyl diphosphate from 1-deoxy-D-xylulose 5-phosphate
Step 6 of 6: 4-hydroxy-3-methylbut-2-enyl diphosphate reductase (EC 1.17.7.4). Genes: ispH (BCAL2710, B4E8Y4)
  isopentenyl diphosphate + 2 oxidized [2Fe-2S]-[ferredoxin] + H2O = (2E)-4-hydroxy-3-methylbut-2-enyl diphosphate + 2 reduced [2Fe-2S]-[ferredoxin] + 2 H(+) [RHEA:24488]
  dimethylallyl diphosphate + 2 oxidized [2Fe-2S]-[ferredoxin] + H2O = (2E)-4-hydroxy-3-methylbut-2-enyl diphosphate + 2 reduced [2Fe-2S]-[ferredoxin] + 2 H(+) [RHEA:24825]
Step 6 of 6: 4-hydroxy-3-methylbut-2-enyl diphosphate reductase (EC 1.17.7.4). Genes: ispH (BCAM2738, B4ELD6)
  dimethylallyl diphosphate + 2 oxidized [2Fe-2S]-[ferredoxin] + H2O = (2E)-4-hydroxy-3-methylbut-2-enyl diphosphate + 2 reduced [2Fe-2S]-[ferredoxin] + 2 H(+) [RHEA:24825]
  isopentenyl diphosphate + 2 oxidized [2Fe-2S]-[ferredoxin] + H2O = (2E)-4-hydroxy-3-methylbut-2-enyl diphosphate + 2 reduced [2Fe-2S]-[ferredoxin] + 2 H(+) [RHEA:24488]
